Organism: Corymbia citriodora

Inferred computationally, by protein orthology, from the curated rice pathway; names of forms and residue numbers follow that pathway's proteins.

Steps (the source gives no order):

Reaction 1: RBOH generate superoxide from oxygen in plastid
Inputs: NADPH [plastid stroma] + 2 O2 [plastid]
Outputs: H+ [plastid stroma] + NADP+ [plastid stroma] + 2 O2.- [chloroplast]
Catalyst: RBOH / NADPH oxidase [chloroplast thylakoid membrane], superoxide-generating NAD(P)H oxidase activity (EC 1.6.3)
Where:
  O2.- = superoxide
  RBOH / NADPH oxidase = any of RBOHE, RBOHF
Leads on, in another pathway, to: Superoxide dismutase plastid

Reaction 2: RBOHs generate superoxide from oxygen during respiration in the mitochondria
Inputs: NADPH + 2 O2
Outputs: H+ + NADP+ + 2 O2.-
Compartment: mitochondrial matrix
Catalyst: RBOH / NADPH oxidases [mitochondrion], superoxide-generating NAD(P)H oxidase activity (EC 1.6.3)
Where:
  RBOH / NADPH oxidases = any of gene-BT93_D0504, gene-BT93_L1337
Leads on, in another pathway, to: Superoxide dismutase mt

Reaction 3: RBOHs generate superoxide from oxygen in plasma membrane
Inputs: O2 + NADPH
Outputs: NADP+ + H+ + O2.-
Compartment: cytosol
Catalyst: gene-BT93_H3157 [plasma membrane], superoxide-generating NAD(P)H oxidase activity (EC 1.6.3)
Leads on, in another pathway, to: Superoxide dismutase cytosol

Reaction 4: Phosphorylation of RBOHH
Inputs: ATP [cytosol] + gene-BT93_H3157 [plasma membrane]
Outputs: ADP [cytosol] + phospho-gene-BT93_H3157 [plasma membrane]
Catalyst: CPK 5/13 [cytosol], obsolete calcium-dependent protein kinase activity
Where:
  phospho-gene-BT93_H3157: with phosphorylated residue
  CPK 5/13 = any of CPK13, CPK5

Reaction 5: peroxidase (ROS generating) activity in extracellular matrix
Inputs: 2 H2O + 2 phenoxyl radical of a phenolic donor
Outputs: H2O2 + 2 phenolic donor
Compartment: extracellular region
Where:
  phenoxyl radical of a phenolic donor = phenolic radical donor
Leads on, in another pathway, to: peroxidase (oxidase) activity in extracellular matrix

Reaction 6: Expression of peroxidases
Outputs: Homologues of OsPRX95
Compartment: extracellular region
Activators (+): EGT2TF complex [nucleoplasm]
Where:
  Homologues of OsPRX95 = any of OsPRX95 (gene-BT93_E2569), OsPRX95 (gene-BT93_E2568), OsPRX95 (gene-BT93_C1732), OsPRX95 (gene-BT93_G0792), OsPRX95 (gene-BT93_E2570), OsPRX95 (gene-BT93_C1733), OsPRX95 (gene-BT93_G0793), OsPRX95 (gene-BT93_G0794)
  EGT2TF complex = complex of 8 Homologues of OsEGT2
  Homologues of OsEGT2 = any of gene-BT93_H3788, gene-BT93_L3850, gene-BT93_A1384

Members (14): gene-BT93_A1384, gene-BT93_C1732, gene-BT93_C1733, gene-BT93_D0504, gene-BT93_E2568, gene-BT93_E2569, gene-BT93_E2570, gene-BT93_G0792, gene-BT93_G0793, gene-BT93_G0794, gene-BT93_H3157, gene-BT93_H3788, gene-BT93_L1337, gene-BT93_L3850
Oryza sativa Japonica Group genes: CPK13, CPK5, RBOHE, RBOHF

Name of the pathway: Generation of superoxide radicals
Plant Reactome R-CCI-9607185

Part of: Reactive oxygen species (ROS) homeostasis